One subsystem of AGORA2 Shigella sonnei 3226 85, a genome-scale metabolic model of Shigella sonnei 3226 85, version 2.01: 30 reactions and 20 genes.

- D-Arabinose 5-phosphate + H2O + Phosphoenolpyruvate ⇌ 3-Deoxy-D-manno-octulosonate 8-phosphate + phosphate in the cytosol. 3-deoxy-D-manno-octulosonic-acid 8-phosphate synthease, reversible (EC 2.5.1.55), encoded by Shigella_sonnei_3226_85__.RAST.CDS.2765. MetaNetX MNXR3176.
- H2O + 3-Deoxy-D-manno-octulosonate 8-phosphate → 3-Deoxy-D-manno-2-octulosonate + phosphate in the cytosol. 3-deoxy-manno-octulosonate-8-phosphatase (EC 3.1.3.45), encoded by Shigella_sonnei_3226_85__.RAST.CDS.4364. MetaNetX MNXR3175.
- CTP + 3-Deoxy-D-manno-2-octulosonate → CMP-3-deoxy-D-manno-octulosonate + Diphosphate in the cytosol. 3-deoxy-manno-octulosonate cytidylyltransferase (EC 2.7.7.38), encoded by Shigella_sonnei_3226_85__.RAST.CDS.1483. MetaNetX MNXR69298.
- CMP-3-deoxy-D-manno-octulosonate + KDO-lipid IV(A) ⇌ CMP + H+ + KDO(2)-lipid IV(A) in the cytosol. 3-deoxy-D-manno-octulosonic acid transferase (EC 2.4.99.13), no gene assigned. MetaNetX MNXR3620.
- Dodecanoyl-ACP (n-C12:0ACP) + KDO(2)-lipid IV(A) → acyl carrier protein + KDO(2)-lipid IV(A) with laurate in the cytosol. Endotoxin Synthesis (lauroyl transferase) (EC 2.3.1.-), encoded by Shigella_sonnei_3226_85__.RAST.CDS.1645 or Shigella_sonnei_3226_85__.RAST.CDS.1877 or Shigella_sonnei_3226_85__.RAST.CDS.3398. MetaNetX MNXR37169.
- KDO(2)-lipid IV(A) with laurate + Myristoyl-ACP (n-C14:0ACP) → acyl carrier protein + KDO(2)-lipid (A) in the cytosol. Endotoxin Synthesis (myristoyl transferase) (EC 2.3.1.-), no gene assigned. MetaNetX MNXR26675.
- ADP-L-glycero-D-manno-heptose + KDO(2)-lipid (A) → ADP + H+ + heptosyl-kdo2-lipidA in the cytosol. heptosyltransferase I (LPS core synthesis) (EC 2.4.1.-), encoded by Shigella_sonnei_3226_85__.RAST.CDS.4853. MetaNetX MNXR2941.
- ADP-L-glycero-D-manno-heptose + heptosyl-kdo2-lipidA → ADP + H+ + heptosyl-heptosyl-kdo2-lipidA in the cytosol. heptosyltransferase II (LPS core synthesis) (EC 2.4.1.-), encoded by Shigella_sonnei_3226_85__.RAST.CDS.4854. MetaNetX MNXR2942.
- ATP + heptosyl-heptosyl-kdo2-lipidA → ADP + H+ + phospho-heptosyl-heptosyl-kdo2-lipidA in the cytosol. LPS heptose kinase I (LPS core synthesis) (EC 2.7.1.166), encoded by Shigella_sonnei_3226_85__.RAST.CDS.4845. MetaNetX MNXR69227.
- ADP-L-glycero-D-manno-heptose + phospho-heptosyl-heptosyl-kdo2-lipidA → ADP + H+ + heptosyl-phospho-heptosyl-heptosyl-kdo2-lipidA in the cytosol. heptosyltransferase III (LPS core synthesis) (EC 2.4.1.-), encoded by Shigella_sonnei_3226_85__.RAST.CDS.4843. MetaNetX MNXR83108.
- ATP + heptosyl-phospho-heptosyl-heptosyl-kdo2-lipidA → ADP + H+ + phospho-heptosyl-phospho-heptosyl-heptosyl-kdo2-lipidA in the cytosol. LPS heptose kinase II (LPS core synthesis) (EC 2.7.1.167), encoded by Shigella_sonnei_3226_85__.RAST.CDS.4848. MetaNetX MNXR69228.
- CMP-3-deoxy-D-manno-octulosonate + phospho-heptosyl-phospho-heptosyl-heptosyl-kdo2-lipidA → CMP + H+ + kdo-phospho-heptosyl-phospho-heptosyl-heptosyl-kdo2-lipidA in the cytosol. 3-deoxy-D-manno-octulosonic acid transferase III (LPS core biosynthesis) (EC 2.4.99.12), no gene assigned. MetaNetX MNXR69478.
- dTDP-L-rhamnose + kdo-phospho-heptosyl-phospho-heptosyl-heptosyl-kdo2-lipidA → dTDP + H+ + inner core oligosaccharide lipid A (E coli) in the cytosol. rhamnosyltransferase I (LPS core biosynthesis) (EC 2.4.1.-), no gene assigned. MetaNetX MNXR94267.
- inner core oligosaccharide lipid A (E coli) + UDPglucose → glucosyl-inner core oligosaccharide lipid A + H+ + UDP in the cytosol. glucosyltransferase I (LPS core synthesis) (EC 2.4.1.-), encoded by Shigella_sonnei_3226_85__.RAST.CDS.4844. MetaNetX MNXR94192.
- glucosyl-inner core oligosaccharide lipid A + UDPglucose → galactosyl-glucosyl-inner core oligosaccharide lipid A + H+ + UDP in the cytosol. galactosyltransferase I (LPS core synthesis) (EC 2.4.1.-), no gene assigned. MetaNetX MNXR69104.
- galactosyl-glucosyl-inner core oligosaccharide lipid A + UDPglucose → glucosyl-galactosyl-glucosyl-inner core oligosaccharide lipid A + H+ + UDP in the cytosol. glucosyltransferase II (LPS core synthesis) (EC 2.4.1.-), no gene assigned. MetaNetX MNXR69158.
- glucosyl-galactosyl-glucosyl-inner core oligosaccharide lipid A + UDPglucose → glucosyl-glucosyl-galactosyl-glucosyl-inner core oligosaccharide lipid A + H+ + UDP in the cytosol. glucosyltransferase III (LPS core synthesis) (EC 2.4.1.-), encoded by Shigella_sonnei_3226_85__.RAST.CDS.4849. MetaNetX MNXR69159.
- ADP-L-glycero-D-manno-heptose + glucosyl-glucosyl-galactosyl-glucosyl-inner core oligosaccharide lipid A → ADP + core oligosaccharide lipid A + H+ in the cytosol. heptosyltransferase IV (LPS core synthesis) (EC 2.4.1.56), no gene assigned. MetaNetX MNXR83109.
- CMP-3-deoxy-D-manno-octulosonate + 2,3,23-Tetrakis(beta-hydroxymyristoyl)-D-glucosaminyl-1,6-beta-D-glucosamine 1,4-bisphosphate → CMP + H+ + KDO-lipid IV(A) in the cytosol. 3-deoxy-D-manno-octulosonic acid transferase (EC 2.4.99.12), no gene assigned. MetaNetX MNXR3619.
- Sedoheptulose 7-phosphate ⇌ D-Glycero-D-manno-heptose 7-phosphate in the cytosol. sedoheptulose 7-phosphate isomerase (reversible) (EC 5.3.1.-), no gene assigned. MetaNetX MNXR19002.
- ATP + D-Glycero-D-manno-heptose 7-phosphate → ADP + D-Glycero-D-manno-heptose 1,7-bisphosphate + H+ in the cytosol. D-glycero-D-manno-heptose 7-phosphate kinase (EC 2.7.1.167, 2.7.7.70), no gene assigned. MetaNetX MNXR58824.
- D-Glycero-D-manno-heptose 1,7-bisphosphate + H2O → D-Glycero-D-manno-heptose 1-phosphate + phosphate in the cytosol. D-glycero-D-manno-heptose 1,7-bisphosphate phosphatase (EC 3.1.3.82, 3.1.3.83), encoded by Shigella_sonnei_3226_85__.RAST.CDS.585. MetaNetX MNXR2786.
- ATP + D-Glycero-D-manno-heptose 1-phosphate + H+ → ADP-D-glycero-D-manno-heptose + Diphosphate in the cytosol. D-glycero-D-manno-hepose 1-phosphate adenyltransferase (EC 2.7.1.167, 2.7.7.70), no gene assigned. MetaNetX MNXR74523.
- ADP-D-glycero-D-manno-heptose → ADP-L-glycero-D-manno-heptose in the cytosol. ADP-D-glycero-D-manno-heptose epimerase (EC 5.1.3.20), encoded by Shigella_sonnei_3226_85__.RAST.CDS.4855. MetaNetX MNXR74422.
- dTDP-4-dehydro-6-deoxy-L-mannose(2-) + H+ + NADPH ⇌ dTDP-L-rhamnose + NADP+ in the cytosol. dTDP-4-dehydrorhamnose reductase, reversible (EC 1.1.1.133), no gene assigned. MetaNetX MNXR69950.
- H2O + UDP-3-O-(3-hydroxytetradecanoyl)-N-acetylglucosamine → Acetate + UDP-3-O-(3-hydroxytetradecanoyl)-D-glucosamine in the cytosol. UDP-3-O-acetylglucosamine deacetylase (EC 3.5.1.108), encoded by Shigella_sonnei_3226_85__.RAST.CDS.465. MetaNetX MNXR56025.
- (R)-3-Hydroxytetradecanoyl-[acyl-carrier protein] + UDP-3-O-(3-hydroxytetradecanoyl)-D-glucosamine → acyl carrier protein + H+ + UDP-2,3-bis(3-hydroxytetradecanoyl)glucosamine in the cytosol. UDP-3-O-(3-hydroxymyristoyl)glucosamine acyltransferase (EC 2.3.1.191), encoded by Shigella_sonnei_3226_85__.RAST.CDS.562. MetaNetX MNXR38093.
- 2,3-Bis(3-hydroxytetradecanoyl)-beta-D-glucosaminyl 1-phosphate + UDP-2,3-bis(3-hydroxytetradecanoyl)glucosamine → H+ + Lipid A Disaccharide + UDP in the cytosol. Lipid A disaccaride synthase (EC 2.4.1.182), encoded by Shigella_sonnei_3226_85__.RAST.CDS.565. MetaNetX MNXR55674.
- ATP + Lipid A Disaccharide → ADP + H+ + 2,3,23-Tetrakis(beta-hydroxymyristoyl)-D-glucosaminyl-1,6-beta-D-glucosamine 1,4-bisphosphate in the cytosol. Tetraacyldisaccharide 4kinase (EC 2.7.1.130), encoded by Shigella_sonnei_3226_85__.RAST.CDS.1480. MetaNetX MNXR5010.
- H2O + UDP-2,3-bis(3-hydroxytetradecanoyl)glucosamine → 2 H+ + 2,3-Bis(3-hydroxytetradecanoyl)-beta-D-glucosaminyl 1-phosphate + UMP in the cytosol. UDP-sugar hydrolase (EC 3.6.1.45), encoded by Shigella_sonnei_3226_85__.RAST.CDS.940. MetaNetX MNXR5314.

Genes: Shigella_sonnei_3226_85__.RAST.CDS.4855, Shigella_sonnei_3226_85__.RAST.CDS.1645, Shigella_sonnei_3226_85__.RAST.CDS.1877, Shigella_sonnei_3226_85__.RAST.CDS.3398, Shigella_sonnei_3226_85__.RAST.CDS.4844, Shigella_sonnei_3226_85__.RAST.CDS.4849, Shigella_sonnei_3226_85__.RAST.CDS.585, Shigella_sonnei_3226_85__.RAST.CDS.4845, Shigella_sonnei_3226_85__.RAST.CDS.4848, Shigella_sonnei_3226_85__.RAST.CDS.4853, Shigella_sonnei_3226_85__.RAST.CDS.4854, Shigella_sonnei_3226_85__.RAST.CDS.4843, Shigella_sonnei_3226_85__.RAST.CDS.1483, Shigella_sonnei_3226_85__.RAST.CDS.4364, Shigella_sonnei_3226_85__.RAST.CDS.2765, Shigella_sonnei_3226_85__.RAST.CDS.565, Shigella_sonnei_3226_85__.RAST.CDS.1480, Shigella_sonnei_3226_85__.RAST.CDS.562, Shigella_sonnei_3226_85__.RAST.CDS.465, Shigella_sonnei_3226_85__.RAST.CDS.940

Subsystem: Lipopolysaccharide biosynthesis